A KEGG organism pathway
Organism: Myotis daubentonii (Daubenton's bat) (Eukaryotes > Animals > Mammals > Chiroptera)
Genes are placed on KEGG's reference pathway by orthology. The organism may not use every step.

[Interactions and regulation (reference wiring, genes placed by orthology)]
- PTH1R activates 132239194 [GNAS]/132239196 [GNAS]/132240130 [GNAS].
- 132239194 [GNAS]/132239196 [GNAS]/132240130 [GNAS] activates ADCY6/ADCY9.
- ADCY6/ADCY9 activates 3',5'-Cyclic AMP.
- 3',5'-Cyclic AMP activates PRKACB/PRKACA.
- PRKACB/PRKACA activates TRPV5 by phosphorylation.
- Calcitriol binds VDR.
- VDR induces expression of TRPV5, CALB1 and SLC8A1/SLC8A2/SLC8A3.
- Estradiol-17beta binds ESR1.
- ESR1 induces expression of TRPV5, CALB1, ATP2B2 group (ATP2B2, ATP2B4, ATP2B3, ATP2B1) and SLC8A1/SLC8A2/SLC8A3.
- RAB11A binds TRPV5.
- TRPV5 binds RAB11A.
- KL activates ATP1A3 group (ATP1A3, ATP1A1, ATP1A2, ATP1B3, ATP1B2, ATP1B1, ATP1B4, FXYD2, 132220619 [ATP1A]).
- ATP1A3 group indirectly activates SLC8A1/SLC8A2/SLC8A3.
- KLK1 activates BDKRB2.
- BDKRB2 activates 132212019 [GNAQ].
- 132212019 [GNAQ] activates PLCB2 group (PLCB2, PLCB4, PLCB1, PLCB3).
- PLCB2 group activates Diacylglycerol.
- Diacylglycerol activates PRKCA/PRKCB/PRKCG.
- PRKCA/PRKCB/PRKCG activates TRPV5 by phosphorylation.
- KL activates TRPV5.
- Calcium cation binds CALB1.
- Calcium cation dissociates from CALB1.

[Genes]
- KLK1 (132216317): tissue kallikrein [K01325; EC 3.4.21.35]
- DNM1 (132212433): dynamin 1/3 [K01528; EC 3.6.5.5]
- DNM3 (132221154): dynamin 1/3 [K01528; EC 3.6.5.5]
- FXYD2 (132240508): sodium/potassium-transporting ATPase subunit gamma (FXYD domain-containing ion transport regulator 2) [K01538]
- ATP1A3 (132216815): sodium/potassium-transporting ATPase subunit alpha [K01539; EC 7.2.2.13]
- ATP1A1 (132220335): sodium/potassium-transporting ATPase subunit alpha [K01539; EC 7.2.2.13]
- ATP1A2 (132220618): sodium/potassium-transporting ATPase subunit alpha [K01539; EC 7.2.2.13]
- 132220619: sodium/potassium-transporting ATPase subunit alpha [K01539; EC 7.2.2.13]
- ATP1B3 (132215480): sodium/potassium-transporting ATPase subunit beta [K01540]
- ATP1B2 (132218059): sodium/potassium-transporting ATPase subunit beta [K01540]
- ATP1B1 (132220708): sodium/potassium-transporting ATPase subunit beta [K01540]
- ATP1B4 (132224182): sodium/potassium-transporting ATPase subunit beta [K01540]
- PRKCA (132218608): protein kinase C alpha type isoform X1 [K02677; EC 2.7.11.13]
- BDKRB2 (132229313): bradykinin receptor B2 [K03916]
- PRKACB (132230901): cAMP-dependent protein kinase catalytic subunit beta isoform X1 [K04345; EC 2.7.11.11]
- PRKACA (132234959): cAMP-dependent protein kinase catalytic subunit alpha [K04345; EC 2.7.11.11]
- PTH1R (132215927): parathyroid hormone receptor 1 [K04585]
- 132239194: guanine nucleotide-binding protein G(s) subunit alpha [K04632]
- 132239196: guanine nucleotide-binding protein G(s) subunit alpha [K04632]
- 132240130: guanine nucleotide-binding protein G(s) subunit alpha [K04632]
- 132212019: guanine nucleotide-binding protein G(q) subunit alpha [K04634]
- CLTA (132212144): clathrin light chain A [K04644]
- CLTB (132235602): clathrin light chain B [K04645]
- CLTC (132218523): clathrin heavy chain [K04646]
- TRPV5 (132242856): transient receptor potential cation channel subfamily V member 5 [K04974]
- SLC8A1 (132213437): solute carrier family 8 (sodium/calcium exchanger) [K05849]
- SLC8A2 (132216664): solute carrier family 8 (sodium/calcium exchanger) [K05849]
- SLC8A3 (132232577): solute carrier family 8 (sodium/calcium exchanger) [K05849]
- ATP2B2 (132215403): P-type Ca2+ transporter type 2B [K05850; EC 7.2.2.10]
- ATP2B4 (132221392): P-type Ca2+ transporter type 2B [K05850; EC 7.2.2.10]
- ATP2B3 (132225220): P-type Ca2+ transporter type 2B [K05850; EC 7.2.2.10]
- ATP2B1 (132228003): P-type Ca2+ transporter type 2B [K05850; EC 7.2.2.10]
- PLCB2 (132239051): 1-phosphatidylinositol 4,5-bisphosphate phosphodiesterase beta-2 [K05858; EC 3.1.4.11]
- PLCB4 (132239361): 1-phosphatidylinositol 4,5-bisphosphate phosphodiesterase beta-4 isoform X1 [K05858; EC 3.1.4.11]
- PLCB1 (132239363): 1-phosphatidylinositol 4,5-bisphosphate phosphodiesterase beta-1 isoform X1 [K05858; EC 3.1.4.11]
- PLCB3 (132241471): 1-phosphatidylinositol 4,5-bisphosphate phosphodiesterase beta-3 [K05858; EC 3.1.4.11]
- RAB11A (132235423): Ras-related protein Rab-11A [K07904]
- ADCY6 (132227516): adenylate cyclase type 6 isoform X1 [K08046; EC 4.6.1.1]
- ADCY9 (132233026): adenylate cyclase type 9 isoform X1 [K08049; EC 4.6.1.1]
- VDR (132227500): vitamin D3 receptor [K08539]
- ESR1 (132236787): estrogen receptor alpha [K08550]
- AP2A1 (132216181): AP-2 complex subunit alpha [K11824]
- AP2A2 (132241789): AP-2 complex subunit alpha [K11824]
- AP2B1 (132218790): AP-2 complex subunit beta-1 [K11825]
- 132230694: AP-2 complex subunit beta-1 [K11825]
- AP2M1 (132230170): AP-2 complex subunit mu-1 [K11826]
- AP2S1 (132216679): AP-2 complex subunit sigma-1 [K11827]
- KL (132228281): klotho [K14756; EC 3.2.1.31]
- CALB1 (132219595): calbindin [K14757]
- PRKCB (132232673): protein kinase C beta type isoform X1 [K19662; EC 2.7.11.13]
- PRKCG (132216549): protein kinase C gamma type [K19663; EC 2.7.11.13]
- DNM2 (132235052): dynamin 2 [K23484; EC 3.6.5.5]

This pathway is Endocrine and other factor-regulated calcium reabsorption - Myotis daubentonii (Daubenton's bat).
KEGG pathway mdt04961
Class: Organismal Systems > Excretory system

Calcium (Ca2+) is essential for numerous physiological functions including intracellular signalling processes, neuronal excitability, muscle contraction and bone formation. Therefore, its homeostasis is finely maintained through the coordination of intestinal absorption, renal reabsorption, and bone resorption. In kidney, the late part of the distal convoluted tubule (DCT) and the connecting tubule (CNT) are the site of active Ca2+ transport and precisely regulate Ca2+ reabsorption. Following Ca2+ entry through TRPV5, Ca2+ bound to calbindin-D28K diffuses to the basolateral side, where it is extruded into the blood compartment through NCX1 and to a lesser extent PMCA1b. In the urinary compartment, both klotho and tissue kallikrein (TK) increase the apical abundance of TRPV5. In the blood compartment, PTH, 1,25(OH)2D3 and estrogen increase the transcription and protein expression of the luminal Ca2+ channels, calbindins, and the extrusion systems.
